A KEGG organism pathway
Organism: Rhynchophorus ferrugineus (red palm weevil) (Eukaryotes > Animals > Insects > Coleoptera)
The steps and any description are KEGG's general ones. This genome's genes are matched to them by orthology.

Reaction sequence 1:
(1) Palmitoyl-CoA => trans-Hexadec-2-enoyl-CoA. Palmitoyl-CoA + FAD <=> trans-Hexadec-2-enoyl-CoA + FADH2 (R01279, EC 1.3.8.7, 1.3.8.9). Catalysed by acyl-CoA dehydrogenase: Mcad (143198811); very long chain acyl-CoA dehydrogenase: Acadvl (143197210).
(2) trans-Hexadec-2-enoyl-CoA <=> (S)-3-Hydroxyhexadecanoyl-CoA. (S)-3-Hydroxyhexadecanoyl-CoA <=> trans-Hexadec-2-enoyl-CoA + H2O (R04738, EC 4.2.1.17). Catalysed by enoyl-CoA hydratase: Echs1 (143206920); enoyl-CoA hydratase / long-chain 3-hydroxyacyl-CoA dehydrogenase: Mtpalpha (143202111).
(3) (S)-3-Hydroxyhexadecanoyl-CoA <=> 3-Oxopalmitoyl-CoA. (S)-3-Hydroxyhexadecanoyl-CoA + NAD+ <=> 3-Oxopalmitoyl-CoA + NADH + H+ (R04737, EC 1.1.1.211, 1.1.1.35). Catalysed by 3-hydroxyacyl-CoA dehydrogenase: 143206917; enoyl-CoA hydratase / long-chain 3-hydroxyacyl-CoA dehydrogenase: Mtpalpha.
(4) 3-Oxopalmitoyl-CoA <=> Tetradecanoyl-CoA + Acetyl-CoA. Tetradecanoyl-CoA + Acetyl-CoA <=> CoA + 3-Oxopalmitoyl-CoA (R03991, EC 2.3.1.16). Catalysed by acetyl-CoA acyltransferase 2: yip2 (143194984); acetyl-CoA acyltransferase: Mtpbeta (143194902).
(5) Tetradecanoyl-CoA => trans-Tetradec-2-enoyl-CoA. Tetradecanoyl-CoA + FAD <=> trans-Tetradec-2-enoyl-CoA + FADH2 (R03990, EC 1.3.8.7, 1.3.8.9). Catalysed by acyl-CoA dehydrogenase: Mcad; very long chain acyl-CoA dehydrogenase: Acadvl.
(6) trans-Tetradec-2-enoyl-CoA <=> (S)-3-Hydroxytetradecanoyl-CoA. (S)-3-Hydroxytetradecanoyl-CoA <=> trans-Tetradec-2-enoyl-CoA + H2O (R04740, EC 4.2.1.17). Catalysed by enoyl-CoA hydratase: Echs1; enoyl-CoA hydratase / long-chain 3-hydroxyacyl-CoA dehydrogenase: Mtpalpha.
(7) (S)-3-Hydroxytetradecanoyl-CoA <=> 3-Oxotetradecanoyl-CoA. (S)-3-Hydroxytetradecanoyl-CoA + NAD+ <=> 3-Oxotetradecanoyl-CoA + NADH (R04739, EC 1.1.1.211, 1.1.1.35). Catalysed by 3-hydroxyacyl-CoA dehydrogenase: 143206917; enoyl-CoA hydratase / long-chain 3-hydroxyacyl-CoA dehydrogenase: Mtpalpha.
(8) 3-Oxotetradecanoyl-CoA <=> Lauroyl-CoA + Acetyl-CoA. Lauroyl-CoA + Acetyl-CoA <=> CoA + 3-Oxotetradecanoyl-CoA (R03858, EC 2.3.1.16). Catalysed by acetyl-CoA acyltransferase 2: yip2; acetyl-CoA acyltransferase: Mtpbeta.
(9) Lauroyl-CoA => 2-trans-Dodecenoyl-CoA. Lauroyl-CoA + FAD <=> 2-trans-Dodecenoyl-CoA + FADH2 (R03857, EC 1.3.8.7). Catalysed by acyl-CoA dehydrogenase: Mcad.
(10) 2-trans-Dodecenoyl-CoA <=> (S)-3-Hydroxydodecanoyl-CoA. (S)-3-Hydroxydodecanoyl-CoA <=> 2-trans-Dodecenoyl-CoA + H2O (R04170, EC 4.2.1.17). Catalysed by enoyl-CoA hydratase: Echs1; enoyl-CoA hydratase / long-chain 3-hydroxyacyl-CoA dehydrogenase: Mtpalpha.
(11) (S)-3-Hydroxydodecanoyl-CoA <=> 3-Oxododecanoyl-CoA. (S)-3-Hydroxydodecanoyl-CoA + NAD+ <=> 3-Oxododecanoyl-CoA + NADH + H+ (R04741, EC 1.1.1.211, 1.1.1.35). Catalysed by 3-hydroxyacyl-CoA dehydrogenase: 143206917; enoyl-CoA hydratase / long-chain 3-hydroxyacyl-CoA dehydrogenase: Mtpalpha.
(12) 3-Oxododecanoyl-CoA <=> Decanoyl-CoA + Acetyl-CoA. Decanoyl-CoA + Acetyl-CoA <=> CoA + 3-Oxododecanoyl-CoA (R04742, EC 2.3.1.16). Catalysed by acetyl-CoA acyltransferase 2: yip2; acetyl-CoA acyltransferase: Mtpbeta.
(13) Decanoyl-CoA => trans-Dec-2-enoyl-CoA. Decanoyl-CoA + FAD <=> trans-Dec-2-enoyl-CoA + FADH2 (R04754, EC 1.3.8.7). Catalysed by acyl-CoA dehydrogenase: Mcad.
(14) trans-Dec-2-enoyl-CoA <=> (S)-Hydroxydecanoyl-CoA. (S)-Hydroxydecanoyl-CoA <=> trans-Dec-2-enoyl-CoA + H2O (R04744, EC 4.2.1.17). Catalysed by enoyl-CoA hydratase: Echs1; enoyl-CoA hydratase / long-chain 3-hydroxyacyl-CoA dehydrogenase: Mtpalpha.
(15) (S)-Hydroxydecanoyl-CoA <=> 3-Oxodecanoyl-CoA. (S)-Hydroxydecanoyl-CoA + NAD+ <=> 3-Oxodecanoyl-CoA + NADH + H+ (R04743, EC 1.1.1.211, 1.1.1.35). Catalysed by 3-hydroxyacyl-CoA dehydrogenase: 143206917; enoyl-CoA hydratase / long-chain 3-hydroxyacyl-CoA dehydrogenase: Mtpalpha.
(16) 3-Oxodecanoyl-CoA <=> Octanoyl-CoA + Acetyl-CoA. Octanoyl-CoA + Acetyl-CoA <=> CoA + 3-Oxodecanoyl-CoA (R03778, EC 2.3.1.16). Catalysed by acetyl-CoA acyltransferase 2: yip2; acetyl-CoA acyltransferase: Mtpbeta.
(17) Octanoyl-CoA => trans-Oct-2-enoyl-CoA. Octanoyl-CoA + FAD <=> trans-Oct-2-enoyl-CoA + FADH2 (R03777, EC 1.3.8.7). Catalysed by acyl-CoA dehydrogenase: Mcad.
(18) trans-Oct-2-enoyl-CoA <=> (S)-3-Hydroxyoctanoyl-CoA. (S)-3-Hydroxyoctanoyl-CoA <=> trans-Oct-2-enoyl-CoA + H2O (R04746, EC 4.2.1.17). Catalysed by enoyl-CoA hydratase: Echs1; enoyl-CoA hydratase / long-chain 3-hydroxyacyl-CoA dehydrogenase: Mtpalpha.
(19) (S)-3-Hydroxyoctanoyl-CoA <=> 3-Oxooctanoyl-CoA. (S)-3-Hydroxyoctanoyl-CoA + NAD+ <=> 3-Oxooctanoyl-CoA + NADH + H+ (R04745, EC 1.1.1.211, 1.1.1.35). Catalysed by 3-hydroxyacyl-CoA dehydrogenase: 143206917; enoyl-CoA hydratase / long-chain 3-hydroxyacyl-CoA dehydrogenase: Mtpalpha.
(20) 3-Oxooctanoyl-CoA <=> Hexanoyl-CoA + Acetyl-CoA. Hexanoyl-CoA + Acetyl-CoA <=> CoA + 3-Oxooctanoyl-CoA (R04747, EC 2.3.1.16). Catalysed by acetyl-CoA acyltransferase 2: yip2; acetyl-CoA acyltransferase: Mtpbeta.
(21) Hexanoyl-CoA => trans-Hex-2-enoyl-CoA. Hexanoyl-CoA + FAD <=> trans-Hex-2-enoyl-CoA + FADH2 (R04751, EC 1.3.8.1, 1.3.8.5, 1.3.8.7). Catalysed by butyryl-CoA dehydrogenase: Arc42 (143193251), 143206510; acyl-CoA dehydrogenase: Mcad; short-chain 2-methylacyl-CoA dehydrogenase: 143196626.
(22) trans-Hex-2-enoyl-CoA <=> (S)-Hydroxyhexanoyl-CoA. (S)-Hydroxyhexanoyl-CoA <=> trans-Hex-2-enoyl-CoA + H2O (R04749, EC 4.2.1.17). Catalysed by enoyl-CoA hydratase: Echs1; enoyl-CoA hydratase / long-chain 3-hydroxyacyl-CoA dehydrogenase: Mtpalpha.
(23) (S)-Hydroxyhexanoyl-CoA <=> 3-Oxohexanoyl-CoA. (S)-Hydroxyhexanoyl-CoA + NAD+ <=> 3-Oxohexanoyl-CoA + NADH + H+ (R04748, EC 1.1.1.211, 1.1.1.35). Catalysed by 3-hydroxyacyl-CoA dehydrogenase: 143206917; enoyl-CoA hydratase / long-chain 3-hydroxyacyl-CoA dehydrogenase: Mtpalpha.
(24) 3-Oxohexanoyl-CoA <=> Butanoyl-CoA + Acetyl-CoA. Acetyl-CoA + Butanoyl-CoA <=> CoA + 3-Oxohexanoyl-CoA (R01177, EC 2.3.1.16, 2.3.1.9). Catalysed by acetyl-CoA C-acetyltransferase: Acat1 (143193154), Acat2 (143197326); acetyl-CoA acyltransferase 2: yip2; acetyl-CoA acyltransferase: Mtpbeta.
(25) Butanoyl-CoA => Crotonoyl-CoA. Butanoyl-CoA + FAD <=> FADH2 + Crotonoyl-CoA (R01175, EC 1.3.8.1, 1.3.8.7). Catalysed by butyryl-CoA dehydrogenase: Arc42, 143206510; acyl-CoA dehydrogenase: Mcad; short-chain 2-methylacyl-CoA dehydrogenase: 143196626.
(26) Crotonoyl-CoA <=> (S)-3-Hydroxybutanoyl-CoA. (S)-3-Hydroxybutanoyl-CoA <=> Crotonoyl-CoA + H2O (R03026, EC 4.2.1.17). Catalysed by enoyl-CoA hydratase: Echs1; enoyl-CoA hydratase / long-chain 3-hydroxyacyl-CoA dehydrogenase: Mtpalpha.
(27) (S)-3-Hydroxybutanoyl-CoA <=> Acetoacetyl-CoA. (S)-3-Hydroxybutanoyl-CoA + NAD+ <=> Acetoacetyl-CoA + NADH + H+ (R01975, EC 1.1.1.35). Catalysed by 3-hydroxyacyl-CoA dehydrogenase: 143206917.
(28) Acetoacetyl-CoA <=> Acetyl-CoA. 2 Acetyl-CoA <=> CoA + Acetoacetyl-CoA (R00238, EC 2.3.1.16, 2.3.1.9). Catalysed by acetyl-CoA C-acetyltransferase: Acat1, Acat2; acetyl-CoA acyltransferase 2: yip2; acetyl-CoA acyltransferase: Mtpbeta.

Further reactions:
- Hexadecanoic acid <=> Palmitoyl-CoA. ATP + Hexadecanoic acid + CoA <=> AMP + Palmitoyl-CoA + Diphosphate (R01280, EC 6.2.1.3). Catalysed by long-chain-fatty-acid---CoA ligase: 143198892, Acsl (143202760); long-chain-fatty-acid---CoA ligase: 143197611.
- L-Palmitoylcarnitine => Palmitoyl-CoA. Palmitoyl-CoA + L-Carnitine <=> CoA + L-Palmitoylcarnitine (R01923, EC 2.3.1.21). Catalysed by carnitine O-palmitoyltransferase 1, liver isoform: whd (143199164); carnitine O-palmitoyltransferase 2: CPT2 (143197818).
- Glutaryl-CoA => Crotonoyl-CoA. Glutaryl-CoA + FAD <=> FADH2 + Crotonoyl-CoA + CO2 (R02487, EC 1.3.8.6). Catalysed by glutaryl-CoA dehydrogenase: 143197741.
- Primary alcohol <=> Aldehyde. Primary alcohol + NAD+ <=> Aldehyde + NADH + H+ (R00623, EC 1.1.1.1). Catalysed by S-(hydroxymethyl)glutathione dehydrogenase / alcohol dehydrogenase: Fdh (143196628).
- Aldehyde <=> Fatty acid. Aldehyde + NAD+ + H2O <=> Fatty acid + NADH + H+ (R00631, EC 1.2.1.3). Catalysed by aldehyde dehydrogenase (NAD+): 143195058, 143199983, 143203973; aldehyde dehydrogenase family 7 member A1: Aldh7A1 (143191175).

Name of this pathway: Fatty acid degradation - Rhynchophorus ferrugineus (red palm weevil)
KEGG pathway rfg00071
Class: Metabolism > Lipid metabolism

Modules complete in this genome:
- beta-Oxidation, acyl-CoA synthesis (M00086)
- beta-Oxidation (M00087)
